MapMan bin: Cellular respiration > oxidative phosphorylation > alternative NAD(P)H dehydrogenase activities > mitochondrial uncoupling protein (PUMP)
Species: Aegilops tauschii
Database: MapMan bin assignment (PLAZA 5.0)
Identifier: 2.4.2.3
Parent bin: Cellular respiration > oxidative phosphorylation > alternative NAD(P)H dehydrogenase activities

Genes assigned to this bin (2):
- AET3Gv20489400
- AET4Gv20286200
